Pantothenate and CoA biosynthesis - Allorhizobium ampelinum
KEGG pathway avi00770
Organism: Allorhizobium ampelinum (Prokaryotes > Bacteria > Alphaproteobacteria > Allorhizobium)
Derived from the reference map by orthology, which does not show that the pathway is active here.
Class: Metabolism > Metabolism of cofactors and vitamins

[Coenzyme A biosynthesis, pantothenate => CoA (module M00120, complete in this genome)]
1) Pantothenate => D-4'-Phosphopantothenate. ATP + Pantothenate <=> ADP + D-4'-Phosphopantothenate (R03018, EC 2.7.1.33). Catalysed by type I pantothenate kinase: panK (Avi_0039).
2) D-4'-Phosphopantothenate => (R)-4'-Phosphopantothenoyl-L-cysteine. CTP + D-4'-Phosphopantothenate + L-Cysteine <=> CMP + Diphosphate + (R)-4'-Phosphopantothenoyl-L-cysteine (R04231, EC 6.3.2.5). Catalysed by phosphopantothenoylcysteine decarboxylase / phosphopantothenate---cysteine ligase: coaBC (Avi_0383).
3) (R)-4'-Phosphopantothenoyl-L-cysteine => Pantetheine 4'-phosphate. (R)-4'-Phosphopantothenoyl-L-cysteine <=> Pantetheine 4'-phosphate + CO2 (R03269, EC 4.1.1.36). Catalysed by phosphopantothenoylcysteine decarboxylase / phosphopantothenate---cysteine ligase: coaBC.
4) Pantetheine 4'-phosphate <=> Dephospho-CoA. ATP + Pantetheine 4'-phosphate <=> Diphosphate + Dephospho-CoA (R03035, EC 2.7.7.3). Catalysed by pantetheine-phosphate adenylyltransferase: coaD (Avi_2445).
5) Dephospho-CoA => CoA. ATP + Dephospho-CoA <=> ADP + CoA (R00130, EC 2.7.1.24). Catalysed by dephospho-CoA kinase: coaE (Avi_0005).

[Pyrimidine degradation, uracil => beta-alanine, thymine => 3-aminoisobutanoate (module M00046, complete in this genome)]
1) Uracil <=> 5,6-Dihydrouracil. 5,6-Dihydrouracil + NAD+ <=> Uracil + NADH + H+ (R00977, EC 1.3.1.1). Catalysed by dihydropyrimidine dehydrogenase (NAD+) subunit PreT: Avi_3448; dihydropyrimidine dehydrogenase (NAD+) subunit PreA: Avi_3449.
2) 5,6-Dihydrouracil => 3-Ureidopropionate. 5,6-Dihydrouracil + H2O <=> 3-Ureidopropionate (R02269, EC 3.5.2.2). Catalysed by dihydropyrimidinase: dht (Avi_3457).
3) 3-Ureidopropionate => beta-Alanine. 3-Ureidopropionate + H2O <=> beta-Alanine + CO2 + Ammonia (R00905, EC 3.5.1.6). Catalysed by beta-ureidopropionase / N-carbamoyl-L-amino-acid hydrolase: amaB (Avi_3455), amaB (Avi_7539).
4) New starting compound: Thymine => (R)-5,6-Dihydrothymine. (R)-5,6-Dihydrothymine + NAD+ <=> Thymine + NADH + H+ (R11026, EC 1.3.1.1). Catalysed by dihydropyrimidine dehydrogenase (NAD+) subunit PreT: Avi_3448; dihydropyrimidine dehydrogenase (NAD+) subunit PreA: Avi_3449.
5) (R)-5,6-Dihydrothymine => (R)-3-Ureidoisobutyrate. (R)-5,6-Dihydrothymine + H2O <=> (R)-3-Ureidoisobutyrate (R03055, EC 3.5.2.2). Catalysed by dihydropyrimidinase: dht.
6) (R)-3-Ureidoisobutyrate => (R)-3-Amino-2-methylpropanoate. (R)-3-Ureidoisobutyrate + H2O <=> (R)-3-Amino-2-methylpropanoate + CO2 + Ammonia (R04666, EC 3.5.1.6). Catalysed by beta-ureidopropionase / N-carbamoyl-L-amino-acid hydrolase: amaB.

[Pantothenate biosynthesis, valine/L-aspartate => pantothenate (module M00119, partly present)]
1) L-Valine <=> 3-Methyl-2-oxobutanoic acid. L-Valine + 2-Oxoglutarate <=> 3-Methyl-2-oxobutanoic acid + L-Glutamate (R01214, EC 2.6.1.42). Catalysed by branched-chain amino acid aminotransferase: ilvE (Avi_1251), Avi_1393.
2) 3-Methyl-2-oxobutanoic acid => 2-Dehydropantoate. 5,10-Methylenetetrahydrofolate + 3-Methyl-2-oxobutanoic acid + H2O <=> Tetrahydrofolate + 2-Dehydropantoate (R01226, EC 2.1.2.11). Catalysed by 3-methyl-2-oxobutanoate hydroxymethyltransferase: panB (Avi_2847).
3) 2-Dehydropantoate <=> (R)-Pantoate. (R)-Pantoate + NADP+ <=> 2-Dehydropantoate + NADPH + H+ (R02472, EC 1.1.1.169). Catalysed by 2-dehydropantoate 2-reductase: Avi_5177.
4) New starting compound: L-Aspartate => beta-Alanine. Reaction R00489. No gene is listed for this step.
5) (R)-Pantoate + beta-Alanine => Pantothenate. ATP + (R)-Pantoate + beta-Alanine <=> AMP + Diphosphate + Pantothenate (R02473, EC 6.3.2.1). Catalysed by pantoate--beta-alanine ligase: panC (Avi_2846).

[Further reactions]
- 3-Aminopropanal => beta-Alanine. 3-Aminopropanal + NAD+ + H2O <=> beta-Alanine + NADH + H+ (R00904, EC 1.2.1.3). Catalysed by aldehyde dehydrogenase (NAD+): Avi_8188, Avi_3559, vdh (Avi_5334), Avi_5673, vdh (Avi_5953).
- Pantetheine 4'-phosphate <=> Dephospho-CoA. Dephospho-CoA + H2O <=> Pantetheine 4'-phosphate + AMP (R03036, EC 3.6.1.9). Catalysed by nucleoside triphosphate diphosphatase: mazG (Avi_2144).
- CoA + Apo-[acyl-carrier protein] => Acyl-carrier protein + Adenosine 3',5'-bisphosphate. CoA + Apo-[acyl-carrier protein] <=> Adenosine 3',5'-bisphosphate + Acyl-carrier protein (R01625, EC 2.7.8.-). Catalysed by 4'-phosphopantetheinyl transferase: Avi_9644.
- Pyruvate => (S)-2-Acetolactate. (S)-2-Acetolactate + CO2 <=> 2 Pyruvate (R00226, EC 2.2.1.6). Catalysed by acetolactate synthase I/II/III large subunit: iivG (Avi_2933), ilvI (Avi_2802); acetolactate synthase I/III small subunit: ilvN (Avi_2801).
- (S)-2-Acetolactate => (R)-2,3-Dihydroxy-3-methylbutanoate. (R)-2,3-Dihydroxy-3-methylbutanoate + NADP+ <=> (S)-2-Acetolactate + NADPH + H+ (R04439, EC 1.1.1.86). Catalysed by ketol-acid reductoisomerase: ilvC (Avi_2778).
- (R)-2,3-Dihydroxy-3-methylbutanoate => 3-Methyl-2-oxobutanoic acid. (R)-2,3-Dihydroxy-3-methylbutanoate <=> 3-Methyl-2-oxobutanoic acid + H2O (R04441, EC 4.2.1.9). Catalysed by dihydroxy-acid dehydratase: ilvD (Avi_2414).
- Pantetheine => Pantetheine 4'-phosphate. ATP + Pantetheine <=> ADP + Pantetheine 4'-phosphate (R02971, EC 2.7.1.33). Catalysed by type I pantothenate kinase: panK.
- N-((R)-Pantothenoyl)-L-cysteine => (R)-4'-Phosphopantothenoyl-L-cysteine. ATP + N-((R)-Pantothenoyl)-L-cysteine <=> ADP + (R)-4'-Phosphopantothenoyl-L-cysteine (R04391, EC 2.7.1.33). Catalysed by type I pantothenate kinase: panK.

[Modules complete in this genome]
- Valine/isoleucine biosynthesis, pyruvate => valine / 2-oxobutanoate => isoleucine (M00019)
- Pyrimidine degradation, uracil => beta-alanine, thymine => 3-aminoisobutanoate (M00046)
- Coenzyme A biosynthesis, pantothenate => CoA (M00120)
